Organism: Botryosphaeria dothidea. Proteins placed by automatic annotation (unreviewed entries).

Sub-pathway: malonyl-CoA from acetyl-CoA
Step 1 of 1: biotin carboxylase (EC 6.3.4.14); acetyl-CoA carboxylase (EC 6.4.1.2). Genes: GTA08_BOTSDO12329 (A0A8H4J585)
  N(6)-biotinyl-L-lysyl-[protein] + hydrogencarbonate + ATP = N(6)-carboxybiotinyl-L-lysyl-[protein] + ADP + phosphate + H(+) [RHEA:13501]
  hydrogencarbonate + acetyl-CoA + ATP = malonyl-CoA + ADP + phosphate + H(+) [RHEA:11308]

Pathway: malonyl-CoA biosynthesis (lipid metabolism) in Botryosphaeria dothidea.
